One subsystem of fwgem Scytosiphon promiscuus MALE, a genome-scale metabolic model of Scytosiphon promiscuus: 3 reactions and 4 genes.

1. N-(L-Argininosuccinate) arginie-lyase
   L-arginino-succinate <=> L-arginine + fumarate  (cytosol)
   Genes: S_promiscuus_M_contig5_14399_1

2. nitric-oxide synthase
   2 L-arginine + 3 NADPH + H+ + 4 dioxygen => 2 L-citrulline + 2 nitric oxide + 3 NADP+ + 4 H2O  (cytosol)
   Genes: (S_promiscuus_M_contig24_7176_1) or (S_promiscuus_M_contig71_17610_1)

3. L-Citrulline:L-aspartate ligase (AMP-forming)
   L-aspartate + L-citrulline + ATP => H+ + L-arginino-succinate + diphosphate + AMP  (cytosol)
   Genes: S_promiscuus_M_contig36_11208_1

Genes: S_promiscuus_M_contig5_14399_1, S_promiscuus_M_contig36_11208_1, S_promiscuus_M_contig24_7176_1, S_promiscuus_M_contig71_17610_1

Subsystem: nitric oxide biosynthesis II (mammals)